# Lysine biosynthesis - Streptomyces sp. NL15-2K
KEGG pathway kbu00300
Organism: Streptomyces sp. NL15-2K (Prokaryotes > Bacteria > Actinomycetota > Streptomyces)
Projected from a reference pathway through KEGG orthologs, so not all of it need apply to this organism.
Class: Metabolism > Amino acid metabolism

Lysine biosynthesis, succinyl-DAP pathway, aspartate => lysine (module M00016, complete in this genome)
1. L-Aspartate => 4-Phospho-L-aspartate. ATP + L-Aspartate <=> ADP + 4-Phospho-L-aspartate (R00480, EC 2.7.2.4). Catalysed by aspartate kinase: Q4V64_28705.
2. 4-Phospho-L-aspartate => L-Aspartate 4-semialdehyde. L-Aspartate 4-semialdehyde + Orthophosphate + NADP+ <=> 4-Phospho-L-aspartate + NADPH + H+ (R02291, EC 1.2.1.11). Catalysed by aspartate-semialdehyde dehydrogenase: Q4V64_17195, Q4V64_28710.
3. L-Aspartate 4-semialdehyde => (2S,4S)-4-Hydroxy-2,3,4,5-tetrahydrodipicolinate. L-Aspartate 4-semialdehyde + Pyruvate <=> (2S,4S)-4-Hydroxy-2,3,4,5-tetrahydrodipicolinate + H2O (R10147, EC 4.3.3.7). Catalysed by 4-hydroxy-tetrahydrodipicolinate synthase: Q4V64_04095, Q4V64_11790, dapA (Q4V64_11965), Q4V64_14510, Q4V64_16260, dapA (Q4V64_38460), Q4V64_50620, dapA (Q4V64_50715).
4. (2S,4S)-4-Hydroxy-2,3,4,5-tetrahydrodipicolinate => 2,3,4,5-Tetrahydrodipicolinate. 2,3,4,5-Tetrahydrodipicolinate + NAD+ + H2O <=> (2S,4S)-4-Hydroxy-2,3,4,5-tetrahydrodipicolinate + NADH + H+ (R04198, EC 1.17.1.8). Catalysed by 4-hydroxy-tetrahydrodipicolinate reductase: dapB (Q4V64_38435). Alternatively: 2,3,4,5-Tetrahydrodipicolinate + NADP+ + H2O <=> (2S,4S)-4-Hydroxy-2,3,4,5-tetrahydrodipicolinate + NADPH + H+ (R04199, EC 1.17.1.8). Catalysed by 4-hydroxy-tetrahydrodipicolinate reductase: dapB.
5. 2,3,4,5-Tetrahydrodipicolinate => N-Succinyl-2-L-amino-6-oxoheptanedioate. Succinyl-CoA + 2,3,4,5-Tetrahydrodipicolinate + H2O <=> CoA + N-Succinyl-2-L-amino-6-oxoheptanedioate (R04365, EC 2.3.1.117). Catalysed by 2,3,4,5-tetrahydropyridine-2,6-dicarboxylate N-succinyltransferase: dapD (Q4V64_11985).
6. N-Succinyl-2-L-amino-6-oxoheptanedioate <=> N-Succinyl-LL-2,6-diaminoheptanedioate. N-Succinyl-LL-2,6-diaminoheptanedioate + 2-Oxoglutarate <=> N-Succinyl-2-L-amino-6-oxoheptanedioate + L-Glutamate (R04475, EC 2.6.1.17). Catalysed by acetylornithine/N-succinyldiaminopimelate aminotransferase: Q4V64_09665; N-succinyldiaminopimelate aminotransferase: Q4V64_28400.
7. N-Succinyl-LL-2,6-diaminoheptanedioate => LL-2,6-Diaminoheptanedioate. N-Succinyl-LL-2,6-diaminoheptanedioate + H2O <=> Succinate + LL-2,6-Diaminoheptanedioate (R02734, EC 3.5.1.18). Catalysed by succinyl-diaminopimelate desuccinylase: dapE (Q4V64_34475).
8. LL-2,6-Diaminoheptanedioate <=> meso-2,6-Diaminoheptanedioate (R02735, EC 5.1.1.7). Catalysed by diaminopimelate epimerase: dapF (Q4V64_38755).
9. meso-2,6-Diaminoheptanedioate => L-Lysine. meso-2,6-Diaminoheptanedioate <=> L-Lysine + CO2 (R00451, EC 4.1.1.20). Catalysed by diaminopimelate decarboxylase: Q4V64_20495, Q4V64_35580, lysA (Q4V64_35905), Q4V64_03025.

Further reactions
2-Oxoadipate <=> L-2-Aminoadipate. L-2-Aminoadipate + 2-Oxoglutarate <=> 2-Oxoadipate + L-Glutamate (R01939, EC 2.6.1.39). Catalysed by 2-aminoadipate transaminase: Q4V64_24600, Q4V64_30090.
N6-(L-1,3-Dicarboxypropyl)-L-lysine <=> L-Lysine. N6-(L-1,3-Dicarboxypropyl)-L-lysine + NAD+ + H2O <=> L-Lysine + 2-Oxoglutarate + NADH + H+ (R00715, EC 1.5.1.7). Catalysed by saccharopine dehydrogenase (NAD+, L-lysine forming): Q4V64_46265.
meso-2,6-Diaminoheptanedioate => UDP-N-acetylmuramoyl-L-alanyl-gamma-D-glutamyl-meso-2,6-diaminopimelate. ATP + UDP-N-acetylmuramoyl-L-alanyl-D-glutamate + meso-2,6-Diaminoheptanedioate <=> ADP + Orthophosphate + UDP-N-acetylmuramoyl-L-alanyl-gamma-D-glutamyl-meso-2,6-diaminopimelate (R02788, EC 6.3.2.13). Catalysed by UDP-N-acetylmuramoyl-L-alanyl-D-glutamate--2,6-diaminopimelate ligase: Q4V64_13080.
UDP-N-acetylmuramoyl-L-alanyl-gamma-D-glutamyl-meso-2,6-diaminopimelate => UDP-N-acetylmuramoyl-L-alanyl-D-glutamyl-6-carboxy-L-lysyl-D-alanyl-D-alanine. ATP + UDP-N-acetylmuramoyl-L-alanyl-gamma-D-glutamyl-meso-2,6-diaminopimelate + D-Alanyl-D-alanine <=> ADP + Orthophosphate + UDP-N-acetylmuramoyl-L-alanyl-D-glutamyl-6-carboxy-L-lysyl-D-alanyl-D-alanine (R04617, EC 6.3.2.10). Catalysed by UDP-N-acetylmuramoyl-tripeptide--D-alanyl-D-alanine ligase: murF (Q4V64_13075), murF (Q4V64_46375).
L-Homoserine <=> L-Aspartate 4-semialdehyde. L-Homoserine + NAD+ <=> L-Aspartate 4-semialdehyde + NADH + H+ (R01773, EC 1.1.1.3). Catalysed by homoserine dehydrogenase: Q4V64_35885, Q4V64_35910.
L-Homoserine <=> L-Aspartate 4-semialdehyde. L-Homoserine + NADP+ <=> L-Aspartate 4-semialdehyde + NADPH + H+ (R01775, EC 1.1.1.3). Catalysed by homoserine dehydrogenase: Q4V64_35885, Q4V64_35910.

Modules complete in this genome
Lysine biosynthesis, succinyl-DAP pathway, aspartate => lysine (M00016)
